Organism: Absidia repens. Proteins placed by automatic annotation (unreviewed entries).

Sub-pathway: L-leucine from 3-methyl-2-oxobutanoate
Step 2 of 4: 3-isopropylmalate dehydratase (EC 4.2.1.33). Genes: BCR42DRAFT_457036 (A0A1X2HXW5)
  (2R,3S)-3-isopropylmalate = (2S)-2-isopropylmalate [RHEA:32287]
Step 3 of 4: 3-isopropylmalate dehydrogenase (EC 1.1.1.85). Genes: BCR42DRAFT_454500 (A0A1X2I6K1)
  (2R,3S)-3-isopropylmalate + NAD(+) = 4-methyl-2-oxopentanoate + CO2 + NADH [RHEA:32271]

Pathway: L-leucine biosynthesis (amino-acid biosynthesis) in Absidia repens.
